One subsystem of Gut microbiome atlas model msp_0423, a genome-scale metabolic model of unclassified Oscillibacter (metagenomic species pangenome msp_0423): 23 reactions.
The model file names no subsystems; reactions are grouped by the subsystem or pathway that their identifiers have in BiGG, VMH, KEGG or MetaCyc, so a group may be only a fragment of its pathway.

- H2O + L-Arginine -> Ornithine + Urea in the cytosol. L-Arginine amidinohydrolase (EC 3.5.3.1), no gene assigned.
- Ornithine + H+ -> CO2 + Putrescine in the cytosol. L-Ornithine carboxy-lyase (EC 4.1.1.17), no gene assigned.
- Acetyl-CoA + Putrescine -> CoA + H+ + N-Acetylputrescine in the cytosol. Acetyl-CoA:alkane-alpha,omega-diamine N-acetyltransferase (EC 2.3.1.57), no gene assigned.
- 2-Oxoglutarate + Putrescine <-> L-Glutamate + 4-Aminobutanal in the cytosol. putrescine:2-oxoglutarate aminotransferase (EC 2.6.1.29, 2.6.1.82), no gene assigned.
- ATP + L-Glutamate + H+ <-> ADP + L-Glutamyl 5-phosphate in the cytosol. ATP:L-glutamate 5-phosphotransferase (EC 2.7.2.11), no gene assigned.
- NADP + Phosphate + L-Glutamate5-semialdehyde <-> NADPH + L-Glutamyl 5-phosphate in the cytosol. L-Glutamate-5-semialdehyde:NADP+ 5-oxidoreductase (phosphorylationg) (EC 1.2.1.41), no gene assigned.
- Acetyl-CoA + L-Glutamate -> CoA + H+ + N-Acetyl-L-glutamate in the cytosol. Acetyl-CoA:L-glutamate N-acetyltransferase (EC 2.3.1.1), no gene assigned.
- L-Glutamate + N-Acetylornithine <-> Ornithine + N-Acetyl-L-glutamate in the cytosol. N2-Acetyl-L-ornithine:L-glutamate N-acetyltransferase (EC 2.3.1.35), no gene assigned.
- Ornithine + Carbamoylphosphate -> Phosphate + 2 H+ + Citrulline in the cytosol. Carbamoyl-phosphate:L-ornithine carbamoyltransferase (EC 2.1.3.3), no gene assigned.
- ATP + H+ + N-Acetyl-L-glutamate <-> ADP + n-acetylglutamyl-phosphate in the cytosol. ATP:N-acetyl-L-glutamate 5-phosphotransferase (EC 2.7.2.8), no gene assigned.
- NADP + Phosphate + 2-Acetamido-5-oxopentanoate <-> NADPH + n-acetylglutamyl-phosphate in the cytosol. N-Acetyl-L-glutamate-5-semialdehyde:NADP+ 5-oxidoreductase (EC 1.2.1.38), no gene assigned.
- 2-Oxoglutarate + N-Acetylornithine <-> L-Glutamate + 2-Acetamido-5-oxopentanoate in the cytosol. N2-Acetyl-L-ornithine:2-oxoglutarate aminotransferase (EC 2.6.1.11), no gene assigned.
- H2O + NAD + 4-Aminobutanal -> NADH + 2 H+ + GABA in the cytosol. 4-aminobutanal:NAD+ 1-oxidoreductase (EC 1.2.1.19, 1.2.1.3), no gene assigned.
- H2O + L-Arginine -> NH3 + Citrulline in the cytosol. L-Arginine iminohydrolase (EC 3.5.3.6), no gene assigned.
- L-Arginine + H+ -> CO2 + Agmatine in the cytosol. L-Arginine carboxy-lyase (EC 4.1.1.19), no gene assigned.
- H2O + N-Acetylornithine -> Acetate + Ornithine in the cytosol. N2-Acetyl-L-ornithine amidohydrolase (EC 3.5.1.14, 3.5.1.16), no gene assigned.
- NAD + L-Proline <-> NADH + H+ + 1-Pyrroline-5-carboxylate in the cytosol. L-Proline:NAD+ 5-oxidoreductase (EC 1.5.1.2), no gene assigned.
- NADP + L-Proline <-> NADPH + H+ + 1-Pyrroline-5-carboxylate in the cytosol. L-Proline:NADP+ 5-oxidoreductase (EC 1.5.1.2), no gene assigned.
- H2O + 4-Guanidinobutanamide -> NH3 + 4-Guanidinobutanoate in the cytosol. 4-Guanidinobutanamide amidohydrolase (EC 3.5.1.4), no gene assigned.
- 2 H2O + ATP + N-Methylhydantoin -> ADP + Phosphate + 2 H+ + N-Carbamoylsarcosine in the cytosol. N-Methylimidazolidine-2,4-dione amidohydrolase (ATP-hydrolysing) (EC 3.5.2.14), no gene assigned.
- NAD + trans-4-Hydroxy-L-proline <-> NADH + H+ + 3-Hydroxy-L-1-pyrroline-5-carboxylate in the cytosol. trans-4-Hydroxy-L-proline:NAD+ 5-oxidoreductase (EC 1.5.1.2, 1.5.1.12), no gene assigned.
- NADP + trans-4-Hydroxy-L-proline <-> NADPH + H+ + 3-Hydroxy-L-1-pyrroline-5-carboxylate in the cytosol. trans-4-Hydroxy-L-proline:NADP+ 5-oxidoreductase (EC 1.5.1.2, 1.5.1.12), no gene assigned.
- Carbamoylphosphate + N-Acetylornithine -> Phosphate + 2 H+ + N-Acetyl-L-citrulline in the cytosol. carbamoyl-phosphate:N2-acetyl-L-ornithine carbamoyltransferase (EC 2.1.3.9), no gene assigned.

Subsystem: Arginine and proline metabolism